EMBL GEMs Inquilinus limosus: Putative Transporters
Organism: Inquilinus limosus
6 reactions and 3 genes.
The model file names no subsystems; reactions are grouped by the subsystem or pathway that their identifiers have in BiGG, VMH, KEGG or MetaCyc, so a group may be only a fragment of its pathway.

- Cyanate [extracellular space] + H+ [extracellular space] => Cyanate [cytosol] + H+ [cytosol]. Cyanate transport via proton symport, encoded by WP_088151792.1.
- D-Galactarate [extracellular space] + H+ [extracellular space] <=> D-Galactarate [cytosol] + H+ [cytosol]. D-galactarte transport via proton symport, reversible, encoded by WP_088149622.1.
- D-Glucarate [extracellular space] + H+ [extracellular space] <=> D-Glucarate [cytosol] + H+ [cytosol]. D-glucarate transport via proton symport, reversible, encoded by WP_088149622.1.
- 3-hydroxycinnamic acid [extracellular space] + H+ [extracellular space] <=> 3-hydroxycinnamic acid [cytosol] + H+ [cytosol]. 3-hydroxycinnamic acid transport via proton symport, reversible, encoded by WP_088152643.1.
- 3-(3-hydroxy-phenyl)propionate [extracellular space] + H+ [extracellular space] <=> 3-(3-hydroxy-phenyl)propionate [cytosol] + H+ [cytosol]. 3-(3-hydroxyphenyl)propionate transport via proton symport, reversible, encoded by WP_088152643.1.
- H+ [extracellular space] + Phenylpropanoate [extracellular space] <=> H+ [cytosol] + Phenylpropanoate [cytosol]. 3-phenylpropionate transport via proton symport, reversible, no gene assigned.